Organism: Sphingomonas populi. Proteins placed by automatic annotation (unreviewed entries).

Sub-pathway: L-histidine from 5-phospho-alpha-D-ribose 1-diphosphate
Step 1 of 9: ATP phosphoribosyltransferase (EC 2.4.2.17). Genes: hisG (EWE75_04705, A0A4Q6Y6K5)
  1-(5-phospho-beta-D-ribosyl)-ATP + diphosphate = 5-phospho-alpha-D-ribose 1-diphosphate + ATP [RHEA:18473]
Step 2 of 9: phosphoribosyl-ATP diphosphatase (EC 3.6.1.31). Genes: hisE (EWE75_20250, A0A4Q6XW64)
  1-(5-phospho-beta-D-ribosyl)-ATP + H2O = 1-(5-phospho-beta-D-ribosyl)-5'-AMP + diphosphate + H(+) [RHEA:22828]
Step 3 of 9: phosphoribosyl-AMP cyclohydrolase (EC 3.5.4.19); phosphoribosyl-ATP diphosphatase (EC 3.6.1.31). Genes: hisI (EWE75_00770, A0A4Q6Y9E3)
  1-(5-phospho-beta-D-ribosyl)-5'-AMP + H2O = 1-(5-phospho-beta-D-ribosyl)-5-[(5-phospho-beta-D-ribosylamino)methylideneamino]imidazole-4-carboxamide [RHEA:20049]
  1-(5-phospho-beta-D-ribosyl)-ATP + H2O = 1-(5-phospho-beta-D-ribosyl)-5'-AMP + diphosphate + H(+) [RHEA:22828]
Step 4 of 9: 1-(5-phosphoribosyl)-5-[(5-phosphoribosylamino)methylideneamino]imidazole-4-carboxamide isomerase (EC 5.3.1.16). Genes: hisA (EWE75_20270, A0A4Q6XM64)
  1-(5-phospho-beta-D-ribosyl)-5-[(5-phospho-beta-D-ribosylamino)methylideneamino]imidazole-4-carboxamide = 5-[(5-phospho-1-deoxy-D-ribulos-1-ylimino)methylamino]-1-(5-phospho-beta-D-ribosyl)imidazole-4-carboxamide [RHEA:15469]
Step 5 of 9: imidazole glycerol-phosphate synthase (EC 4.3.2.10). Genes: hisF (EWE75_20260, A0A4Q6XVM7)
  5-[(5-phospho-1-deoxy-D-ribulos-1-ylimino)methylamino]-1-(5-phospho-beta-D-ribosyl)imidazole-4-carboxamide + L-glutamine = D-erythro-1-(imidazol-4-yl)glycerol 3-phosphate + 5-amino-1-(5-phospho-beta-D-ribosyl)imidazole-4-carboxamide + L-glutamate + H(+) [RHEA:24793]
Step 5 of 9: imidazole glycerol-phosphate synthase (EC 4.3.2.10); glutaminase (EC 3.5.1.2). Genes: hisH (EWE75_20275, A0A4Q6XTR1)
  5-[(5-phospho-1-deoxy-D-ribulos-1-ylimino)methylamino]-1-(5-phospho-beta-D-ribosyl)imidazole-4-carboxamide + L-glutamine = D-erythro-1-(imidazol-4-yl)glycerol 3-phosphate + 5-amino-1-(5-phospho-beta-D-ribosyl)imidazole-4-carboxamide + L-glutamate + H(+) [RHEA:24793]
  L-glutamine + H2O = L-glutamate + NH4(+) [RHEA:15889]
Step 6 of 9: imidazoleglycerol-phosphate dehydratase (EC 4.2.1.19). Genes: hisB (EWE75_20280, A0A4Q6XLV8)
  D-erythro-1-(imidazol-4-yl)glycerol 3-phosphate = 3-(imidazol-4-yl)-2-oxopropyl phosphate + H2O [RHEA:11040]
Step 7 of 9: histidinol-phosphate transaminase (EC 2.6.1.9). Genes: hisC (EWE75_07605, A0A4Q6Y512)
  L-histidinol phosphate + 2-oxoglutarate = 3-(imidazol-4-yl)-2-oxopropyl phosphate + L-glutamate [RHEA:23744]
Step 8 of 9: histidinol-phosphatase (EC 3.1.3.15). Genes: hisN (EWE75_04405, A0A4Q6XYK2)
  L-histidinol phosphate + H2O = L-histidinol + phosphate [RHEA:14465]
Step 9 of 9: histidinol dehydrogenase (EC 1.1.1.23). Genes: hisD (EWE75_04700, A0A4Q6XXT5)
  L-histidinol + 2 NAD(+) + H2O = L-histidine + 2 NADH + 3 H(+) [RHEA:20641]

Pathway: L-histidine biosynthesis (amino-acid biosynthesis) in Sphingomonas populi.
